Target: CRYGD
Organism: Homo sapiens
Evidence: text mining, prediction, high-throughput screens or automatic expansion of pathway diagrams; not curated as such by hand
Identifier: P07320
Protein name: Gamma-crystallin D

Text-mined or predicted regulation:
FOS (Protein c-Fos) induces transcription of CRYGD [ExTRI; PMID 11842109]
JUN (Transcription factor Jun) induces transcription of CRYGD [ExTRI; PMID 11842109]
MAF (Transcription factor Maf) induces transcription of CRYGD [ExTRI; PMID 11842109]
MAFB (Transcription factor MafB) induces transcription of CRYGD [ExTRI; PMID 11842109]
Transcription factors without a cited paper, each regulates transcription of CRYGD: CTCF, FOXA1, GATA3, TFAP2C [PAZAR, DoRothEA confidence D]